# Multi-process regulation > phosphatidylinositol and inositol phosphate system > biosynthesis > inositol phosphate kinase activities > inositol polyphosphate multikinase (IPK2)

Organism: Miscanthus sinensis
Source: MapMan bin assignment (PLAZA 5.0)

Genes assigned to this bin (2):
- Misin07G355100
- Misin08G150900

Identifier: 27.5.1.5.2
Parent bin: Multi-process regulation > phosphatidylinositol and inositol phosphate system > biosynthesis > inositol phosphate kinase activities
